One subsystem of Gut microbiome atlas model msp_1018, a genome-scale metabolic model of Candidatus Methanomethylophilus alvus / Methanoculleus sp. CAG:1088 (metagenomic species pangenome msp_1018): 14 reactions.
The model file names no subsystems; reactions are grouped by the subsystem or pathway that their identifiers have in BiGG, VMH, KEGG or MetaCyc, so a group may be only a fragment of its pathway.

reaction | equation | compartment | EC | gene rule | PMID
(S)-Malate:NADP+ oxidoreductase(oxaloacetate-decarboxylating) | NAD + L-Malate ⇌ NADH + CO2 + Pyruvate | cytosol | 1.1.1.38, 1.1.1.39, 1.1.1.40, 4.1.1.3 | - | -
ATP:pyruvate,water phosphotransferase | H2O + ATP + Pyruvate → Phosphate + AMP + Phosphoenolpyruvate + H+ | cytosol | 2.7.9.2 | - | -
NTP:pyruvate O2-phosphotransferase | Phosphoenolpyruvate + NDP → Pyruvate + NTP | cytosol | 2.7.1.40 | - | -
Pyruvate:oxygen 2-oxidoreductase (phosphorylating) | O2 + Phosphate + Pyruvate + 2 H+ → CO2 + H2O2 + Acetylphosphate | cytosol | 1.2.3.3 | - | -
(S)-Malate:NADP+ oxidoreductase(oxaloacetate-decarboxylating) | NADP + L-Malate ⇌ NADPH + CO2 + Pyruvate | cytosol | 1.1.1.38, 1.1.1.39, 1.1.1.40, 4.1.1.3 | - | -
(R)-Lactate:NAD+ oxidoreductase | NADH + Pyruvate + H+ → NAD + D-Lactate | cytosol | 1.1.1.28 | - | -
(R)-Lactate:ferricytochrome-c 2-oxidoreductase | 2 Cytochrome c3+ + D-Lactate → Pyruvate + 2 H+ + 2 Cytochrome c2+ | cytosol | 1.1.2.4, 1.1.2.5 | - | -
Oxaloacetate carboxy-lyase | Oxaloacetate + H+ → CO2 + Pyruvate | cytosol | 4.1.1.3 | - | -
Acetyl adenylate:CoA ligase (AMP-forming) | CoA + Acetyl adenylate → AMP + Acetyl-CoA | cytosol | 6.2.1.1 | - | -
Acetate:CoA ligase (AMP-forming) | PPi + Acetyl adenylate → ATP + Acetate + H+ | cytosol | 6.2.1.1 | - | -
(S)-lactaldehyde:NAD+ oxidoreductase | H2O + NAD + L-Lactaldehyde → NADH + 2 H+ + L-Lactate | cytosol | 1.2.1.21, 1.2.1.22 | - | -
S-(2-Hydroxyacyl)glutathione hydrolase | H2O + (R)-S-Lactoylglutathione → GSH + H+ + D-Lactate | cytosol | 3.1.2.6 | - | -
(R)-S-Lactoylglutathione methylglyoxal-lyase (isomerizing) | (R)-S-Lactoylglutathione → GSH + 2-Oxopropanal | cytosol | 4.4.1.5 | - | -
Pyruvaldehyde:NAD+ oxidoreductase | H2O + NAD + 2-Oxopropanal → NADH + Pyruvate + 2 H+ | cytosol | 1.2.1.22, 1.2.1.23 | - | -

Subsystem: Pyruvate metabolism